Organism: Setaria viridis
Source: MapMan bin assignment (PLAZA 5.0)

Genes assigned to this bin (1):
- LOC117856908 (hydroxyethylthiazole kinase)

MapMan bin: Coenzyme metabolism > thiamine pyrophosphate biosynthesis > thiazole biosynthesis > hydoxyethylthiazole kinase
Identifier: 7.2.2.2
Parent bin: Coenzyme metabolism > thiamine pyrophosphate biosynthesis > thiazole biosynthesis
